alanine racemization

Organism: Dokdonia sp. MED134
Source: GCF_000152925Cyc (gene list; steps from MetaCyc) (computationally predicted pathway/genome database)

Reaction steps:
1. L-alanine <=> D-alanine (EC 5.1.1.10, 5.1.1.1; ALARACECAT-RXN)

Genes (1): MED134_RS09845

Identifier: PWY-8072
Pathway class: Other Amino Acid Biosynthesis
Linked pathways: L-alanine -> L-alanine Biosynthesis
Expected taxonomic range: Bacteria
